Organism: Oleiagrimonas soli. Proteins placed by automatic annotation (unreviewed entries).

Sub-pathway: 2-hydroxy-3-oxobutyl phosphate from D-ribulose 5-phosphate
Step 1 of 1: 3,4-dihydroxy-2-butanone-4-phosphate synthase (EC 4.1.99.12). Genes: ribB (LF63_0103735, A0A099CXW0)
  D-ribulose 5-phosphate = (2S)-2-hydroxy-3-oxobutyl phosphate + formate + H(+) [RHEA:18457]

Sub-pathway: 5-amino-6-(D-ribitylamino)uracil from GTP
Step 2 of 4: diaminohydroxyphosphoribosylaminopyrimidine deaminase (EC 3.5.4.26); 5-amino-6-(5-phosphoribosylamino)uracil reductase (EC 1.1.1.193). Genes: LF63_0103710 (A0A099CYP1)
  2,5-diamino-6-hydroxy-4-(5-phosphoribosylamino)-pyrimidine + H2O + H(+) = 5-amino-6-(5-phospho-D-ribosylamino)uracil + NH4(+) [RHEA:21868]
  5-amino-6-(5-phospho-D-ribitylamino)uracil + NADP(+) = 5-amino-6-(5-phospho-D-ribosylamino)uracil + NADPH + H(+) [RHEA:17845]

Sub-pathway: riboflavin from 2-hydroxy-3-oxobutyl phosphate and 5-amino-6-(D-ribitylamino)uracil
Step 1 of 2: 6,7-dimethyl-8-ribityllumazine synthase (EC 2.5.1.78). Genes: ribH (LF63_0103745, A0A099CY51)
  (2S)-2-hydroxy-3-oxobutyl phosphate + 5-amino-6-(D-ribitylamino)uracil = 6,7-dimethyl-8-(1-D-ribityl)lumazine + phosphate + 2 H2O + H(+) [RHEA:26152]

Pathway: riboflavin biosynthesis (cofactor biosynthesis) in Oleiagrimonas soli.
